Pathway: D-Amino acid metabolism - Paraglaciecola mesophila
KEGG pathway pmes00470
Organism: Paraglaciecola mesophila (Prokaryotes > Bacteria > other Gammaproteobacteria > Paraglaciecola)
The steps and any description are KEGG's general ones. This genome's genes are matched to them by orthology.
Class: Metabolism > Metabolism of other amino acids

[Reactions]
- cis-4-Hydroxy-D-proline => 1-Pyrroline-4-hydroxy-2-carboxylate. cis-4-Hydroxy-D-proline + Oxygen <=> 1-Pyrroline-4-hydroxy-2-carboxylate + Hydrogen peroxide (R04221, EC 1.4.3.3). Catalysed by D-amino-acid oxidase: FX988_03101.
- D-Ornithine => 5-Amino-2-oxopentanoic acid. D-Ornithine + H2O + Oxygen <=> 5-Amino-2-oxopentanoic acid + Ammonia + Hydrogen peroxide (R02457, EC 1.4.3.3). Catalysed by D-amino-acid oxidase: FX988_03101.
- D-Ornithine <=> 5-Amino-2-oxopentanoic acid. D-Ornithine + 2-Oxo acid <=> 5-Amino-2-oxopentanoic acid + D-Amino acid (R02459, EC 2.6.1.21). Catalysed by D-alanine transaminase: FX988_02354.
- D-Arginine => 5-Guanidino-2-oxopentanoate. D-Arginine + H2O + Oxygen <=> 5-Guanidino-2-oxopentanoate + Ammonia + Hydrogen peroxide (R02923, EC 1.4.3.3). Catalysed by D-amino-acid oxidase: FX988_03101.
- D-Arginine <=> 5-Guanidino-2-oxopentanoate. D-Arginine + 2-Oxo acid <=> 5-Guanidino-2-oxopentanoate + D-Amino acid (R02924, EC 2.6.1.21). Catalysed by D-alanine transaminase: FX988_02354.
- L-Arginine <=> D-Arginine (R00567, EC 5.1.1.10). Catalysed by amino-acid racemase: FX988_02618.
- L-Alanine <=> D-Alanine (R00401, EC 5.1.1.1). Catalysed by alanine racemase: FX988_02355.
- D-Alanine <=> Pyruvate. D-Alanine + 2-Oxoglutarate <=> Pyruvate + D-Glutamate (R01148, EC 2.6.1.21). Catalysed by D-alanine transaminase: FX988_02354.
- D-Alanine => D-Alanyl-D-alanine. ATP + 2 D-Alanine <=> ADP + Orthophosphate + D-Alanyl-D-alanine (R01150, EC 6.3.2.4). Catalysed by D-alanine-D-alanine ligase: FX988_03411.
- D-Alanine <=> Pyruvate. D-Amino acid + Pyruvate <=> 2-Oxo acid + D-Alanine (R01344, EC 2.6.1.21). Catalysed by D-alanine transaminase: FX988_02354.
- L-Glutamine <=> D-Glutamine (R00579, EC 5.1.1.10). Catalysed by amino-acid racemase: FX988_02618.
- D-Glutamine => D-Glutamate. D-Glutamine + H2O <=> D-Glutamate + Ammonia (R01579, EC 3.5.1.2). Catalysed by glutaminase: FX988_00520.
- D-Glutamate => UDP-N-acetylmuramoyl-L-alanyl-D-glutamate. ATP + UDP-N-acetylmuramoyl-L-alanine + D-Glutamate <=> ADP + Orthophosphate + UDP-N-acetylmuramoyl-L-alanyl-D-glutamate (R02783, EC 6.3.2.9). Catalysed by UDP-N-acetylmuramoylalanine--D-glutamate ligase: FX988_03407.
- D-Glutamate => N-Acetyl-D-glutamate. D-Glutamate + Acetyl-CoA <=> N-Acetyl-D-glutamate + CoA (R13096, EC 2.3.1.-). Catalysed by D-glutamate N-acetyltransferase: FX988_01133.
- N-Acetyl-D-glutamate <=> N-Acetyl-L-glutamate (R13097, EC 5.1.1.25). Catalysed by L-Ala-D/L-Glu epimerase / N-acetyl-D-glutamate racemase: FX988_01134.
- L-Serine <=> D-Serine (R00589, EC 5.1.1.10). Catalysed by amino-acid racemase: FX988_02618.
- L-Ornithine <=> D-Ornithine (R00672, EC 5.1.1.10). Catalysed by amino-acid racemase: FX988_02618.
- D-Phenylalanine <=> Phenylpyruvate. D-Phenylalanine + 2-Oxoglutarate <=> Phenylpyruvate + D-Glutamate (R01582, EC 2.6.1.21). Catalysed by D-alanine transaminase: FX988_02354.
- L-Cysteine <=> D-Cysteine (R00903, EC 5.1.1.10). Catalysed by amino-acid racemase: FX988_02618.
- D-Cysteine => Pyruvate. D-Cysteine + H2O <=> Hydrogen sulfide + Ammonia + Pyruvate (R01874, EC 4.4.1.15). Catalysed by D-cysteine desulfhydrase: FX988_00069.
- D-Proline => 1-Pyrroline-2-carboxylate. D-Proline + Oxygen <=> 1-Pyrroline-2-carboxylate + Hydrogen peroxide (R02894, EC 1.4.3.3). Catalysed by D-amino-acid oxidase: FX988_03101.
- LL-2,6-Diaminoheptanedioate <=> meso-2,6-Diaminoheptanedioate (R02735, EC 5.1.1.7). Catalysed by diaminopimelate epimerase: FX988_02408.
- meso-2,6-Diaminoheptanedioate => L-Lysine. meso-2,6-Diaminoheptanedioate <=> L-Lysine + CO2 (R00451, EC 4.1.1.20). Catalysed by diaminopimelate decarboxylase: FX988_02407.
- L-Lysine <=> D-Lysine (R00460, EC 5.1.1.10). Catalysed by amino-acid racemase: FX988_02618.
- D-Lysine => 6-Amino-2-oxohexanoate. D-Lysine + 2-Oxo acid <=> 6-Amino-2-oxohexanoate + D-Amino acid (R02851, EC 2.6.1.21). Catalysed by D-alanine transaminase: FX988_02354.
